Hormone signaling - Miniopterus natalensis (Natal long-fingered bat)
KEGG pathway mna04081
Organism: Miniopterus natalensis (Natal long-fingered bat) (Eukaryotes > Animals > Mammals > Chiroptera)
Derived from the reference map by orthology, which does not show that the pathway is active here.
Class: Environmental Information Processing > Signaling molecules and interaction

Interactions and regulation (reference wiring, genes placed by orthology):
Key: -> activation, -| inhibition, => induced expression, =| repressed expression, --- binding, -+- dissociation, ..> indirect effect, -/- lost interaction, ... state change.
TRH -> TRHR
TRHR -> GNAQ group (GNAQ, GNA11, GNA14, GNA15, GNB1, GNB2, GNB3, GNB4, GNB5, GNG2, GNG3, GNG4, GNG5, GNG7, GNG8, GNG10, GNG11, GNG12, GNG14, GNG13, GNGT1, GNGT2, 107541861 [GNG10])
GNAQ group -> PLCB4 group (PLCB4, PLCB1, PLCB3, PLCB2)
NPPA -> NPR1; NPR3
NPR1 -> 3',5'-Cyclic GMP
3',5'-Cyclic GMP -> PRKG1/PRKG2
NPR3 -> GNAI1 group (GNAI1, GNAI2, GNAI3, GNAO1, GNB1, GNB2, GNB3, GNB4, GNB5, GNG2, GNG3, GNG4, GNG5, GNG7, GNG8, GNG10, GNG11, GNG12, GNG14, GNG13, GNGT1, GNGT2, 107541861 [GNG10])
GNAI1 group -| ADCY1 group (ADCY1, ADCY2, ADCY3, ADCY4, ADCY5, ADCY6, ADCY7, ADCY8, ADCY9)
ADCY1 group -> 3',5'-Cyclic AMP
3',5'-Cyclic AMP -> PRKACB/PRKACA
Urodilatin -> NPR3; NPR1
GHRH -> GHRHR
GHRHR -> GNAS group (GNAS, GNB1, GNB2, GNB3, GNB4, GNB5, GNG2, GNG3, GNG4, GNG5, GNG7, GNG8, GNG10, GNG11, GNG12, GNG14, GNG13, GNGT1, GNGT2, 107529353 [GNAS], 107541861 [GNG10])
GNAS group -> ADCY1 group
SST -> SSTR1 group (SSTR1, SSTR2, SSTR3, SSTR5)
SSTR1 group -> GNAI1 group
GNRH1 -> GNRHR
GNRHR -> GNAQ group; GNAS group
CRH group (CRH, UCN, UCN2, UCN3) -> CRHR1/CRHR2
CRHR1/CRHR2 -> GNAQ group; GNAI1 group; GNAS group
NPPC -> NPR2; NPR3
NPR2 -> 3',5'-Cyclic GMP
L-Noradrenaline/L-Adrenaline -> ADRA1A/ADRA1B/ADRA1D; ADRA2A/ADRA2B/ADRA2C; ADRB1/ADRB2/ADRB3
ADRB1/ADRB2/ADRB3 -> GNAS group; GNAI1 group
ADRA2A/ADRA2B/ADRA2C -> GNAI1 group
ADRA1A/ADRA1B/ADRA1D -> GNAQ group
HCRT -> HCRTR1/HCRTR2
HCRTR1/HCRTR2 -> GNAQ group; GNAS group
PRLH -> PRLHR/107542106 [PRLHR]
PRLHR/107542106 [PRLHR] -> GNAQ group; GNAI1 group
AGT -> AGTR1; AGTR2
AGTR2 -> GNAI1 group
GNAI1 group -> NOS1
AGTR1 -> GNAQ group
HAMP -| SLC40A1
Dopamine -> DRD1/DRD5; DRD2/DRD3/DRD4; the complex of DRD1 + DRD2
DRD2/DRD3/DRD4 -> GNAI1 group
DRD1/DRD5 -> GNAS group
DRD1 -> GNAQ group
DRD1 --- DRD2
PMCH -> MCHR1/MCHR2
MCHR1/MCHR2 -> GNAQ group; GNAI1 group
AVP -> AVPR1A/AVPR1B; AVPR2
AVPR2 -> GNAQ group
AVPR1A/AVPR1B -> GNAS group
OXTR -> GNAQ group
IGF1/IGF2 -> IGF1R
IGF1R -> IRS1/IRS2/IRS4
IRS1/IRS2/IRS4 -> PIK3CB group (PIK3CB, PIK3CD, PIK3CA, PIK3R3, PIK3R1, PIK3R2)
GCG -> GCGR
GCGR -> GNAS group; GNAQ group
INSR -> IRS1/IRS2/IRS4
PENK/PDYN/PNOC -> OPRD1 group (OPRD1, OPRK1, OPRM1, OPRL1)
OPRD1 group -> GNAQ group; GNAI1 group
TSHB/CGA -> TSHR
TSHR -> GNAS group; GNAQ group
107531064 [GH] -> GHR
GHR -> JAK2
JAK2 -> STAT5A/107528845 [STAT5B]
beta-Endorphin -> OPRD1 group
EPO -> EPOR
EPOR -> JAK2
GHRL -> GHSR
GHSR -> GNAS group; GNAQ group
CALCR/RAMP1/RAMP2 -> GNAS group
FSHB/CGA -> FSHR
FSHR -> GNAS group
3',5'-Cyclic AMP -> RAPGEF3/RAPGEF4
LHB/CGA -> LHCGR
LHCGR -> GNAS group; GNAQ group
alpha-Melanotropin/beta-Melanotropin/gamma-Melanotropin -> MC1R group (MC1R, MC2R, MC3R, MC4R, MC5R)
MC1R group -> GNAS group; GNAI1 group; GNAQ group
Corticotropin -> MC1R group
GAST -> CCKBR
CCKBR -> GNAQ group; GNA12 group (GNA12, GNA13, GNB1, GNB2, GNB3, GNB4, GNB5, GNG2, GNG3, GNG4, GNG5, GNG7, GNG8, GNG10, GNG11, GNG12, GNG14, GNG13, GNGT1, GNGT2, 107541861 [GNG10])
GNA12 group -> RHOA
GUCA2A/GUCA2B -> GUCY2C
GUCY2C -> 3',5'-Cyclic GMP
CCK -> CCKAR/CCKBR
CCKAR/CCKBR -> GNAQ group; GNA12 group
GIP -> GIPR
GIPR -> GNAS group
PRL -> PRLR
PRLR -> JAK2
JAK2 -> STAT3/STAT5A/107528845 [STAT5B]
Triiodothyronine -> THRA/THRB
VIP -> VIPR1/VIPR2
VIPR1/VIPR2 -> GNAS group; GNAI1 group; GNAQ group
Glucagon-like peptide 1 -> GLP1R
GLP1R -> GNAS group; GNAQ group
107546732 [CALC]/107546742 [CALC]/107546743 [CALC] -> CALCR
CALCR -> GNAS group; GNAI1 group; GNAQ group
Triiodothyronine -> ITGAV/ITGB3
ITGAV/ITGB3 -> PLCB4 group; SRC
Thyroxine -> ITGAV/ITGB3
Calcitonin gene-related peptide 1/Calcitonin gene-related peptide 2 -> CALCR
MLN -> MLNR
AMH -> AMHR2
AMHR2 -> SMAD1/SMAD5/SMAD9
AMHR2 --- ACVR1/BMPR1A/BMPR1B
SMAD1/SMAD5/SMAD9 -> SMAD4
Estradiol-17beta -> ESR1/ESR2; GPER1
GPER1 -> GNAS group
ESR1/ESR2 -> SRC
SRC -> PIK3CB group
PTH -> PTH1R
PTH1R -> GNAQ group; GNAS group
PTHLH -> PTH1R
ADIPOQ -> ADIPOR1/ADIPOR2
ADIPOR1/ADIPOR2 -> APPL1
APPL1 -> STK11
LEP -> LEPR
LEPR -> JAK2
THPO -> MPL
MPL -> JAK2

Genes:
PIK3CB (107532628): phosphatidylinositol 4,5-bisphosphate 3-kinase catalytic subunit beta isoform isoform X1 [K00922; EC 2.7.1.153]
PIK3CD (107538463): phosphatidylinositol 4,5-bisphosphate 3-kinase catalytic subunit delta isoform [K00922; EC 2.7.1.153]
PIK3CA (107541106): phosphatidylinositol 4,5-bisphosphate 3-kinase catalytic subunit alpha isoform [K00922; EC 2.7.1.153]
DIO1 (107542495): type I iodothyronine deiodinase isoform X1 [K01562; EC 1.21.99.4]
PIK3R3 (107526728): phosphatidylinositol 3-kinase regulatory subunit gamma [K02649]
PIK3R1 (107529317): phosphatidylinositol 3-kinase regulatory subunit alpha isoform X1 [K02649]
PIK3R2 (107535325): phosphatidylinositol 3-kinase regulatory subunit beta [K02649]
ADRA1A (107529888): alpha-1A adrenergic receptor isoform X1 [K04135]
ADRA1B (107537855): alpha-1B adrenergic receptor [K04136]
ADRA1D (107536281): alpha-1D adrenergic receptor [K04137]
ADRA2A (107536418): alpha-2A adrenergic receptor [K04138]
ADRA2B (107534520): alpha-2B adrenergic receptor [K04139]
ADRA2C (107524104): alpha-2C adrenergic receptor [K04140]
ADRB1 (107536422): beta-1 adrenergic receptor [K04141]
ADRB2 (107540586): beta-2 adrenergic receptor [K04142]
ADRB3 (107535434): LOW QUALITY PROTEIN: beta-3 adrenergic receptor [K04143]
DRD1 (107533905): D(1A) dopamine receptor [K04144]
DRD2 (107531298): D(2) dopamine receptor isoform X1 [K04145]
DRD3 (107527386): D(3) dopamine receptor isoform X1 [K04146]
DRD4 (107542323): D(4) dopamine receptor [K04147]
AGTR1 (107544042): type-1 angiotensin II receptor [K04166]
AGTR2 (107543671): type-2 angiotensin II receptor [K04167]
CCKAR (107541217): cholecystokinin receptor type A [K04194]
CCKBR (107540492): LOW QUALITY PROTEIN: gastrin/cholecystokinin type B receptor [K04195]
MC1R (107536540): melanocyte-stimulating hormone receptor [K04199]
MC2R (107525239): adrenocorticotropic hormone receptor [K04200]
MC3R (107538066): melanocortin receptor 3 [K04201]
MC4R (107545417): melanocortin receptor 4 [K04202]
MC5R (107525238): melanocortin receptor 5 [K04203]
OPRD1 (107542013): delta-type opioid receptor [K04213]
OPRK1 (107533140): LOW QUALITY PROTEIN: kappa-type opioid receptor [K04214]
OPRM1 (107527815): mu-type opioid receptor [K04215]
OPRL1 (107528874): nociceptin receptor [K04216]
SSTR1 (107526113): somatostatin receptor type 1 [K04217]
SSTR2 (107528392): somatostatin receptor type 2 [K04218]
SSTR3 (107545271): somatostatin receptor type 3 [K04219]
SSTR5 (107533362): somatostatin receptor type 5 [K04221]
AVPR1A (107527253): vasopressin V1a receptor [K04226]
AVPR1B (107539423): vasopressin V1b receptor [K04227]
AVPR2 (107538807): vasopressin V2 receptor [K04228]
OXTR (107534780): LOW QUALITY PROTEIN: oxytocin receptor [K04229]
HCRTR1 (107542390): orexin receptor type 1 [K04238]
HCRTR2 (107525827): orexin receptor type 2 [K04239]
GPER1 (107537049): G-protein coupled estrogen receptor 1 [K04246]
FSHR (107544288): follicle-stimulating hormone receptor isoform X1 [K04247]
LHCGR (107544281): lutropin-choriogonadotropic hormone receptor [K04248]
TSHR (107542654): thyrotropin receptor [K04249]
GNRHR (107537230): gonadotropin-releasing hormone receptor [K04280]
TRHR (107546012): thyrotropin-releasing hormone receptor [K04282]
GHSR (107533516): growth hormone secretagogue receptor type 1 [K04284]
PRLHR (107532078): prolactin-releasing peptide receptor [K04314]
107542106: prolactin-releasing peptide receptor-like [K04314]
MCHR1 (107531244): melanin-concentrating hormone receptor 1 [K04320]
PRKACB (107543188): cAMP-dependent protein kinase catalytic subunit beta isoform X1 [K04345; EC 2.7.11.11]
PRKACA (107544336): cAMP-dependent protein kinase catalytic subunit alpha [K04345; EC 2.7.11.11]
GNA12 (107541162): guanine nucleotide-binding protein subunit alpha-12 [K04346]
GNG12 (107533406): guanine nucleotide-binding protein G(I)/G(S)/G(O) subunit gamma-12 [K04347]
GNG14 (107541527): guanine nucleotide-binding protein G(I)/G(S)/G(O) subunit gamma-7-like [K04347]
RAPGEF4 (107531114): rap guanine nucleotide exchange factor 4 isoform X1 [K04351]
JAK2 (107538122): tyrosine-protein kinase JAK2 [K04447; EC 2.7.10.2]
SMAD4 (107546640): mothers against decapentaplegic homolog 4 isoform X1 [K04501]
RHOA (107529450): transforming protein RhoA [K04513]
INSR (107540632): insulin receptor [K04527; EC 2.7.10.1]
GNAO1 (107543463): guanine nucleotide-binding protein G(o) subunit alpha isoform X1 [K04534]
GNB1 (107540160): guanine nucleotide-binding protein G(I)/G(S)/G(T) subunit beta-1 [K04536]
GNB2 (107540939): guanine nucleotide-binding protein G(I)/G(S)/G(T) subunit beta-2 [K04537]
GNB4 (107541113): guanine nucleotide-binding protein subunit beta-4 [K04538]
GNB5 (107546541): guanine nucleotide-binding protein subunit beta-5 [K04539]
GNG3 (107543109): guanine nucleotide-binding protein G(I)/G(S)/G(O) subunit gamma-3 [K04540]
GNG4 (107527185): guanine nucleotide-binding protein G(I)/G(S)/G(O) subunit gamma-4 [K04541]
GNG5 (107543194): guanine nucleotide-binding protein G(I)/G(S)/G(O) subunit gamma-5 [K04542]
GNG7 (107534609): guanine nucleotide-binding protein G(I)/G(S)/G(O) subunit gamma-7 [K04543]
GNG8 (107536795): guanine nucleotide-binding protein G(I)/G(S)/G(O) subunit gamma-8 [K04544]
GNG10 (107537622): guanine nucleotide-binding protein G(I)/G(S)/G(O) subunit gamma-10-like [K04545]
107541861: guanine nucleotide-binding protein G(I)/G(S)/G(O) subunit gamma-10 [K04545]
GNG11 (107541673): guanine nucleotide-binding protein G(I)/G(S)/G(O) subunit gamma-11 [K04546]
GNG13 (107533363): guanine nucleotide-binding protein G(I)/G(S)/G(O) subunit gamma-13 [K04547]
GNGT1 (107541750): guanine nucleotide-binding protein G(T) subunit gamma-T1 [K04548]
GNGT2 (107539173): guanine nucleotide-binding protein G(I)/G(S)/G(O) subunit gamma-T2 [K04549]
CALCR (107541751): calcitonin receptor [K04576]
CRHR1 (107530260): corticotropin-releasing factor receptor 1 isoform X1 [K04578]
CRHR2 (107544382): corticotropin-releasing factor receptor 2 [K04579]
GIPR (107536766): LOW QUALITY PROTEIN: gastric inhibitory polypeptide receptor [K04580]
GLP1R (107545556): glucagon-like peptide 1 receptor [K04581]
GCGR (107539068): glucagon receptor [K04583]
GHRHR (107544385): growth hormone-releasing hormone receptor [K04584]
PTH1R (107529355): parathyroid hormone/parathyroid hormone-related peptide receptor [K04585]
VIPR1 (107524277): vasoactive intestinal polypeptide receptor 1 [K04589]
VIPR2 (107524909): vasoactive intestinal polypeptide receptor 2 [K04590]
GNAI1 (107540752): guanine nucleotide-binding protein G(i) subunit alpha-1 [K04630]
GNAI2 (107545079): guanine nucleotide-binding protein G(i) subunit alpha-2 [K04630]
GNAI3 (107545320): guanine nucleotide-binding protein G(k) subunit alpha [K04630]
GNAS (107529329): guanine nucleotide-binding protein G(s) subunit alpha isoforms short isoform X1 [K04632]
107529353: neuroendocrine secretory protein 55-like [K04632]
GNAQ (107544926): guanine nucleotide-binding protein G(q) subunit alpha [K04634]
GNA11 (107544328): guanine nucleotide-binding protein subunit alpha-11 [K04635]
GNA14 (107544880): guanine nucleotide-binding protein subunit alpha-14 [K04636]
GNA15 (107544324): guanine nucleotide-binding protein subunit alpha-15 isoform X1 [K04637]
GNA13 (107538305): guanine nucleotide-binding protein subunit alpha-13 [K04639]
AMH (107534547): muellerian-inhibiting factor [K04665]
AMHR2 (107528186): LOW QUALITY PROTEIN: anti-Muellerian hormone type-2 receptor [K04672; EC 2.7.11.30]
BMPR1A (107538481): bone morphogenetic protein receptor type-1A [K04673; EC 2.7.11.30]
ACVR1 (107529258): activin receptor type-1 isoform X1 [K04675; EC 2.7.11.30]
SMAD1 (107532516): mothers against decapentaplegic homolog 1 isoform X1 [K04676]
STAT3 (107528938): signal transducer and activator of transcription 3 isoform X1 [K04692]
MCHR2 (107542760): melanin-concentrating hormone receptor 2 [K05054]
LEPR (107533557): leptin receptor isoform X1 [K05062]
EPOR (107533235): erythropoietin receptor [K05079]
GHR (107545625): growth hormone receptor [K05080]
PRLR (107546187): prolactin receptor [K05081]
MPL (107542708): thrombopoietin receptor [K05082]
IGF1R (107527774): insulin-like growth factor 1 receptor isoform X1 [K05087; EC 2.7.10.1]
CCK (107524323): cholecystokinin [K05226]
PMCH (107545152): pro-MCH [K05229]
SST (107527421): somatostatin [K05237]
AVP (107536288): vasopressin-neurophysin 2-copeptin [K05242]
HCRT (107528846): orexin [K05246]
FSHB (107531918): follitropin subunit beta [K05250]
TSHB (107545279): thyrotropin subunit beta [K05251]
GNRH1 (107538045): progonadoliberin-1 [K05252]
TRH (107534682): thyrotropin releasing hormone [K05253]
GHRL (107534771): appetite-regulating hormone [K05254]
CRH (107532150): corticoliberin [K05256]
UCN2 (107529359): urocortin-2 [K05257]
UCN3 (107542437): urocortin-3 [K05257]
GIP (107544239): gastric inhibitory polypeptide [K05258]
GCG (107523948): glucagon isoform X1 [K05259]
GHRH (107542103): somatoliberin [K05260]
PTH (107523754): parathyroid hormone [K05261]
VIP (107539438): VIP peptides [K05264]
MLN (107541584): promotilin [K05265]
MLNR (107531347): motilin receptor [K05266]
PRLH (107529996): prolactin-releasing peptide [K05269]
LEP (107537334): leptin [K05424]
EPO (107540896): erythropoietin isoform X1 [K05437]
107531064: somatotropin-like [K05438]
PRL (107533698): prolactin isoform X1 [K05439]
IGF1 (107545147): insulin-like growth factor I isoform X1 [K05459]
THRA (107529001): thyroid hormone receptor alpha isoform X1 [K05547]
SRC (107542143): proto-oncogene tyrosine-protein kinase Src [K05704; EC 2.7.10.2]
DRD5 (107530077): D(1B) dopamine receptor [K05840]
PLCB4 (107536366): 1-phosphatidylinositol 4,5-bisphosphate phosphodiesterase beta-4 isoform X1 [K05858; EC 3.1.4.11]
PLCB1 (107536369): 1-phosphatidylinositol 4,5-bisphosphate phosphodiesterase beta-1 [K05858; EC 3.1.4.11]
PLCB3 (107539797): 1-phosphatidylinositol 4,5-bisphosphate phosphodiesterase beta-3 [K05858; EC 3.1.4.11]
PLCB2 (107542967): 1-phosphatidylinositol 4,5-bisphosphate phosphodiesterase beta-2 [K05858; EC 3.1.4.11]
ITGAV (107536679): integrin alpha-V isoform X1 [K06487]
ITGB3 (107530883): integrin beta-3 [K06493]
THPO (107543119): thrombopoietin isoform X1 [K06854]
IRS2 (107530378): LOW QUALITY PROTEIN: insulin receptor substrate 2 [K07187]
ADIPOQ (107527423): adiponectin [K07296]
ADIPOR1 (107536010): adiponectin receptor protein 1 [K07297]
ADIPOR2 (107546463): adiponectin receptor protein 2 [K07297]
STK11 (107534576): serine/threonine-protein kinase STK11 [K07298; EC 2.7.11.1]
PRKG1 (107543282): cGMP-dependent protein kinase 1 [K07376; EC 2.7.11.12]
GNB3 (107544078): guanine nucleotide-binding protein G(I)/G(S)/G(T) subunit beta-3 [K07825]
GNG2 (107525867): guanine nucleotide-binding protein G(I)/G(S)/G(O) subunit gamma-2 [K07826]
RAPGEF3 (107528219): rap guanine nucleotide exchange factor 3 [K08014]
ADCY1 (107526004): adenylate cyclase type 1 [K08041; EC 4.6.1.1]
ADCY2 (107540528): adenylate cyclase type 2 [K08042; EC 4.6.1.1]
ADCY3 (107534062): adenylate cyclase type 3 [K08043; EC 4.6.1.1]
ADCY4 (107531740): adenylate cyclase type 4 [K08044; EC 4.6.1.1]
ADCY5 (107527242): adenylate cyclase type 5 isoform X1 [K08045; EC 4.6.1.1]
ADCY6 (107528232): adenylate cyclase type 6 isoform X1 [K08046; EC 4.6.1.1]
ADCY7 (107531029): adenylate cyclase type 7 [K08047; EC 4.6.1.1]
ADCY8 (107539500): adenylate cyclase type 8 isoform X1 [K08048; EC 4.6.1.1]
ADCY9 (107535777): adenylate cyclase type 9 isoform X1 [K08049; EC 4.6.1.1]
SLC16A10 (107540709): MFS transporter, MCT family, solute carrier family 16 (monocarboxylic acid transporters), member 10 [K08187]
SLC16A2 (107530229): MFS transporter, MCT family, solute carrier family 16 (monocarboxylic acid transporters), member 2 [K08231]
THRB (107526365): thyroid hormone receptor beta isoform X1 [K08362]
RAMP1 (107529999): receptor activity-modifying protein 1 [K08447]
RAMP2 (107528842): receptor activity-modifying protein 2 [K08448]
LHB (107531805): lutropin subunit beta [K08521]
CGA (107532807): glycoprotein hormones alpha chain [K08522]
ESR1 (107535956): estrogen receptor [K08550]
ESR2 (107545662): estrogen receptor beta [K08551]
APPL1 (107531462): DCC-interacting protein 13-alpha isoform X1 [K08733]
SLCO1C1 (107525277): solute carrier organic anion transporter family, member 1C [K08747]
AGT (107524243): angiotensinogen [K09821]
STAT5A (107528939): signal transducer and activator of transcription 5A isoform X1 [K11223]
107528845: signal transducer and activator of transcription 5B-like [K11224]
GUCY2C (107525360): heat-stable enterotoxin receptor [K12320; EC 4.6.1.2]
NPR1 (107543755): atrial natriuretic peptide receptor 1 [K12323; EC 4.6.1.2]
NPR2 (107544941): atrial natriuretic peptide receptor 2 isoform X1 [K12324; EC 4.6.1.2]
NPR3 (107546089): atrial natriuretic peptide clearance receptor [K12325]
107546732: calcitonin gene-related peptide 2-like [K12332]
107546742: calcitonin gene-related peptide 2-like [K12332]
107546743: calcitonin gene-related peptide 1-like [K12332]
NPPA (107531532): natriuretic peptides A [K12334]
NPPC (107530741): C-type natriuretic peptide [K12336]
NPPC (107530742): C-type natriuretic peptide-like [K12336]
NOS1 (107528483): nitric oxide synthase, brain [K13240; EC 1.14.13.39]
BMPR1B (107531931): bone morphogenetic protein receptor type-1B isoform X1 [K13578; EC 2.7.11.30]
GAST (107538730): gastrin [K13768]
IGF2 (107539909): insulin-like growth factor II [K13769]
SLC40A1 (107538217): solute carrier family 40 (iron-regulated transporter), member 1 [K14685]
HEPHL1 (107532436): hephaestin-like protein 1 [K14735; EC 1.16.3.1]
HEPH (107534904): LOW QUALITY PROTEIN: hephaestin [K14735; EC 1.16.3.1]
PDYN (107539342): proenkephalin-B [K15840]
IRS1 (107525521): LOW QUALITY PROTEIN: insulin receptor substrate 1 [K16172]
SMAD5 (107525371): mothers against decapentaplegic homolog 5 [K16790]
SMAD9 (107525161): mothers against decapentaplegic homolog 9 isoform X1 [K16791]
IRS4 (107526265): insulin receptor substrate 4 [K17446]
DIO2 (107542686): LOW QUALITY PROTEIN: type II iodothyronine deiodinase [K17904; EC 1.21.99.4]
PENK (107533118): proenkephalin-A [K18832]
PRKG2 (107537152): cGMP-dependent protein kinase 2 isoform X1 [K19477; EC 2.7.11.12]
PTHLH (107526595): parathyroid hormone-related protein [K22608]
HAMP (107543458): hepcidin [K23106]
UCN (107534949): urocortin [K23142]
GUCA2A (107531165): guanylate cyclase activator 2 [K25556]
GUCA2B (107531166): guanylate cyclase activator 2 [K25556]
PNOC (107537765): prepronociceptin isoform X1 [K25696]
